Phytic acid biosynthesis

Organism: Glycine max
Source: Plant Reactome R-GMA-9640027; GO: myo-inositol hexakisphosphate biosynthetic process (GO:0010264)

Inferred computationally, by protein orthology, from the curated rice pathway; names of forms and residue numbers follow that pathway's proteins.

Parent pathway: Secondary metabolism
Sub-pathways:
- Phytic acid biosynthesis (lipid-independent)

Members (sub-pathways included) (15): GLYMA_01G016700, ITPK1, ITPK2, ITPK4, LOC100779381, LOC100790820, LOC100794373, LOC100799849, LOC100800820, LOC100810742, LOC100815703, LOC100817591, LOC106797152, MIPS, MIPS4